Organism: Intestinibaculum porci SG0102, genome GCF_003925875.1 (Erysipelotrichia); 4 of 7 orthologous groups of one pathway present.

- PncA, Ureidoacrylate amidohydrolase (COG1335; EC 3.5.1.110): SG0102_RS08640 (WP_179951165.1, 179 aa)
  (1) (Z)-3-ureidoacrylate + H2O + H(+) = (Z)-3-aminoacrylate + NH4(+) + CO2. (2) (Z)-2-methylureidoacrylate + H2O + H(+) = (Z)-2-methylaminoacrylate + NH4(+) + CO2
- RidA, Enamine deaminase RidA (COG0251; EC 3.5.99.10): SG0102_RS03820 (WP_125118730.1, 124 aa)
  (1) 2-iminobutanoate + H2O = 2-oxobutanoate + NH4(+). (2) 2-iminopropanoate + H2O = pyruvate + NH4(+)
- NfnB, Malonic semialdehyde reductase (COG0778; EC 1.1.1.298): SG0102_RS00555 (WP_125118144.1, 171 aa), SG0102_RS02955 (WP_125118569.1, 165 aa), SG0102_RS12520 (WP_125120242.1, 189 aa), SG0102_RS12735 (WP_125120278.1, 175 aa)
  3-hydroxypropanoate + NADP(+) = 3-oxopropanoate + NADPH + H(+)
- RutF, NADH-flavin reductase (COG1853; EC 1.5.1.42): SG0102_RS04560 (WP_125118865.1, 157 aa), SG0102_RS06620 (WP_125119213.1, 183 aa), SG0102_RS13925 (WP_125120497.1, 597 aa)
  FMNH2 + NAD(+) = FMN + NADH + 2 H(+)
Not found in this genome: SsuD (COG2141), YdfG (COG4221), UraA (COG2233)

Pathway or system: Pyrimidine degradation.
